EMBL GEMs Myroides guanonis DSM 26542: TCA cycle
Organism: Myroides guanonis DSM 26542
3 reactions and 4 genes.
The model file names no subsystems; reactions are grouped by the subsystem or pathway that their identifiers have in BiGG, VMH, KEGG or MetaCyc, so a group may be only a fragment of its pathway.

reaction | equation | compartment | EC | gene rule | PMID
Pyruvate carboxylase | ATP + Bicarbonate + Pyruvate → ADP + H+ + Oxaloacetate + Phosphate | cytosol | 6.4.1.1 | WP_090679623.1 | -
Pyruvate dehydrogenase (dihydrolipoamide dehydrogenase) reversible | NAD+ + Dihydrolipoamide → H+ + NADH + Lipoamide | cytosol | 1.8.1.4 | WP_090678812.1 or WP_090680447.1 | -
Oxoglutarate dehydrogenase (lipoamide) | 2-Oxoglutarate + H+ + Lipoamide ⇌ CO2 + S Succinyldihydrolipoamide | cytosol | 1.2.4.2 | WP_090678572.1 | -

Genes: WP_090678572.1, WP_090679623.1, WP_090678812.1, WP_090680447.1